MapMan bin: Vesicle trafficking > post-Golgi trafficking > target membrane fusion > membrane fusion complexes > Qc-type SNARE components > SYP7-group component
Species: Ceratophyllum demersum
Database: MapMan bin assignment (PLAZA 5.0)
Identifier: 22.3.5.1.4.3
Parent bin: Vesicle trafficking > post-Golgi trafficking > target membrane fusion > membrane fusion complexes > Qc-type SNARE components

Genes assigned to this bin (3):
- CDE04G0817
- CDE05G2454
- CDE06G2656
